Pathway: Bacterial secretion system - Fervidicoccus fontis
KEGG pathway ffo03070
Organism: Fervidicoccus fontis (Prokaryotes > Archaea > Thermoproteota > Fervidicoccus)
The steps and any description are KEGG's general ones. This genome's genes are matched to them by orthology.
Class: Environmental Information Processing > Membrane transport

[Genes]
- FFONT_0497: preprotein translocase subunit SecY [K03076]
- FFONT_1264: putative signal recognition particle protein [K03110]
- FFONT_1115: signal recognition 54 kDa protein [K03106; EC 3.6.5.4]
